2-deoxy-D-ribose 1-phosphate degradation in Halorubrum salipaludis

Class: Carbohydrate degradation. Proteins placed by automatic annotation (unreviewed entries).

Sub-pathway: D-glyceraldehyde 3-phosphate and acetaldehyde from 2-deoxy-alpha-D-ribose 1-phosphate
Step 2 of 2: deoxyribose-phosphate aldolase (EC 4.1.2.4). Genes: deoC (CK500_13905, A0A2A2FB45)
  2-deoxy-D-ribose 5-phosphate = D-glyceraldehyde 3-phosphate + acetaldehyde [RHEA:12821]
